Myo-inositol degradation into D-glucuronate in Mikania micrantha

Class: Polyol metabolism. Proteins placed by automatic annotation (unreviewed entries).

Sub-pathway: D-glucuronate from myo-inositol
Step 1 of 1: inositol oxygenase (EC 1.13.99.1). Genes: E3N88_36336 (A0A5N6M4G2), E3N88_17351 (A0A5N6NTV8)
  myo-inositol + O2 = D-glucuronate + H2O + H(+) [RHEA:23696]

Not placed at a step:
Member. Genes: E3N88_39636 (A0A5N6LXA3)
  L-seryl-[protein] + ATP = O-phospho-L-seryl-[protein] + ADP + H(+) [RHEA:17989]
  L-threonyl-[protein] + ATP = O-phospho-L-threonyl-[protein] + ADP + H(+) [RHEA:46608]
